# Chloroalkane and chloroalkene degradation - Ensifer adhaerens OV14
KEGG pathway ead00625
Organism: Ensifer adhaerens OV14 (Prokaryotes > Bacteria > Alphaproteobacteria > Ensifer)
The steps and any description are KEGG's general ones. This genome's genes are matched to them by orthology.
Class: Metabolism > Xenobiotics biodegradation and metabolism

Reactions:
  Chloroacetaldehyde => Chloroacetic acid. Chloroacetaldehyde + NAD+ + H2O <=> Chloroacetic acid + NADH + H+ (R05286, EC 1.2.1.3). Catalysed by aldehyde dehydrogenase (NAD+): OV14_a1154, OV14_a1747, OV14_4069, OV14_b0039, OV14_b0186, OV14_a0442.
  Chloroacetic acid => Glycolate. Chloroacetic acid + H2O <=> Glycolate + Hydrochloric acid (R05287, EC 3.8.1.2). Catalysed by 2-haloacid dehalogenase: putative S-2-haloacid dehalogenase (OV14_1957), OV14_1874.
  trans-3-Chloro-2-propene-1-ol => trans-3-Chloroallyl aldehyde. trans-3-Chloro-2-propene-1-ol + NAD+ <=> trans-3-Chloroallyl aldehyde + NADH + H+ (R05233, EC 1.1.1.1). Catalysed by alcohol dehydrogenase: OV14_1959; S-(hydroxymethyl)glutathione dehydrogenase / alcohol dehydrogenase: adhC6 (OV14_2450); alcohol dehydrogenase, propanol-preferring: OV14_1691.
  trans-3-Chloroallyl aldehyde => trans-3-Chloroacrylic acid. trans-3-Chloroallyl aldehyde + H2O <=> trans-3-Chloroacrylic acid + 2 H+ (R05237, EC 1.2.1.3). Catalysed by aldehyde dehydrogenase (NAD+): OV14_a1154, OV14_a1747, OV14_4069, OV14_b0039, OV14_b0186, OV14_a0442.
  cis-3-Chloro-2-propene-1-ol => cis-3-Chloroallyl aldehyde. cis-3-Chloro-2-propene-1-ol + NAD+ <=> cis-3-Chloroallyl aldehyde + NADH + H+ (R05234, EC 1.1.1.1). Catalysed by alcohol dehydrogenase: OV14_1959; S-(hydroxymethyl)glutathione dehydrogenase / alcohol dehydrogenase: adhC6; alcohol dehydrogenase, propanol-preferring: OV14_1691.
  cis-3-Chloroallyl aldehyde => cis-3-Chloroacrylic acid. cis-3-Chloroallyl aldehyde + H2O <=> cis-3-Chloroacrylic acid + 2 H+ (R05238, EC 1.2.1.3). Catalysed by aldehyde dehydrogenase (NAD+): OV14_a1154, OV14_a1747, OV14_4069, OV14_b0039, OV14_b0186, OV14_a0442.
